L-lysine biosynthesis via DAP pathway in Eutrema halophilum

Class: Amino-acid biosynthesis. Proteins placed by automatic annotation (unreviewed entries).

Sub-pathway: (S)-tetrahydrodipicolinate from L-aspartate
Step 1 of 4: aspartate kinase (EC 2.7.2.4). Genes: E4MVZ4
  L-aspartate + ATP = 4-phospho-L-aspartate + ADP [RHEA:23776]
